Pyridoxal 5'-phosphate salvage pathway

Organism: Phyllostachys edulis
Source: Plant Reactome R-PED-1119534; GO: pyridoxal 5'-phosphate salvage (GO:0009443)

Inferred computationally, by protein orthology, from the curated rice pathway; names of forms and residue numbers follow that pathway's proteins.

Parent pathway: Cofactor biosyntheses

Steps, following the curated links (steps without a link are placed after those that make their inputs):

1. ATP+pyridoxamine->ADP+pyridoxamine 5'-phosphate
Inputs: ATP + PXA
Outputs: PXAP + ADP
Takes place in: cytosol
Catalysed by: PH01000025G1400, pyridoxal kinase activity (EC 2.7.1.35)
Where:
  PXA = pyridoxamine
  PXAP = pyridoxamine 5'-phosphate
Leads to: step 2

2. Pyridoxamine-phosphate oxidase
Inputs: PXAP + H2O + O2
Outputs: H2O2 + NH3 + PXLP
Takes place in: cytosol
Catalysed by: pyridoxal 5'-phosphate synthase, pyridoxamine phosphate oxidase activity (EC 1.4.3.5)
Where:
  PXLP = pyridoxal 5'-phosphate(2-)
  pyridoxal 5'-phosphate synthase = any of PH01000017G1420, Homologues of pyridoxamine 5'-phosphate oxidase family protein (LOC_OS02G05500.1), PH01001894G0060
  Homologues of pyridoxamine 5'-phosphate oxidase family protein (LOC_OS02G05500.1) = any of PH01000836G0690, PH01000259G0350, PH01004294G0070

3. pyridoxal 5'-phosphate synthase
Inputs: PDXP + O2
Outputs: H2O2 + PXLP
Takes place in: cytosol
Catalysed by: pyridoxal 5'-phosphate synthase, pyridoxamine phosphate oxidase activity (EC 1.4.3.5)
Where:
  PDXP = pyridoxine 5'-phosphate

4. Pyridoxal kinase
Inputs: ATP + PXL
Outputs: ADP + PXLP
Takes place in: cytosol
Catalysed by: PH01000025G1400, pyridoxal kinase activity (EC 2.7.1.35)
Where:
  PXL = pyridoxal

Genes (6): PH01000017G1420, PH01000025G1400, PH01000259G0350, PH01000836G0690, PH01001894G0060, PH01004294G0070